Receptor: ENSOARG00020004199
Organism: Ovis aries

Ligands in cell-cell communication lists:
1. TNFSF10: listed by ConnectomeDB2025; inferred from the human pair; PMID 9082980, 9325248